Vibrio_splendidus_S43_bc38_testmultiplegenomes (TheMEMOLab/SalmonMicrobialGenomeAtlas_SMGA): Streptomycin biosynthesis
Organism: Vibrio splendidus
5 reactions and 2 genes.
The model file names no subsystems; reactions are grouped by the subsystem or pathway that their identifiers have in BiGG, VMH, KEGG or MetaCyc, so a group may be only a fragment of its pathway.

- H2O + 1D-myo-Inositol 3-phosphate → Phosphate + Myo-Inositol in the cytosol. 1D myo Inositol 3 phosphate phosphohydrolase (EC 3.1.3.25), encoded by Vibrio_splendidus_S43_bc38__testmultiplegenomes.RAST.CDS.2670.
- D-Glucose 1-phosphate + DTTP → Diphosphate + DTDPglucose in the cytosol. dTTP alpha D glucose 1 phosphate thymidylyltransferase (EC 2.7.7.24), encoded by unknown gene.
- DTDPglucose → H2O + DTDP-4-dehydro-6-deoxy-D-glucose in the cytosol. dTDPglucose 4 6 hydro lyase (EC 4.2.1.46), encoded by Vibrio_splendidus_S43_bc38__testmultiplegenomes.RAST.CDS.3097.
- DTDP-4-dehydro-6-deoxy-D-glucose → DTDP-4-dehydro-6-deoxy-L-mannose in the cytosol. dTDP 4 dehydro 6 deoxy D glucose 3 5 epimerase (EC 5.1.3.13), encoded by unknown gene.
- H+ + NADPH + DTDP-4-dehydro-6-deoxy-L-mannose → NADP+ + DTDP-L-rhamnose in the cytosol. dTDP 6 deoxy L mannose NADP plus 4 oxidoreductase (EC 1.1.1.133), encoded by unknown gene.

Genes: Vibrio_splendidus_S43_bc38__testmultiplegenomes.RAST.CDS.2670, Vibrio_splendidus_S43_bc38__testmultiplegenomes.RAST.CDS.3097